XMP biosynthesis via salvage pathway in Roseinatronobacter monicus

Class: Purine metabolism. Proteins placed by automatic annotation (unreviewed entries).

Sub-pathway: XMP from xanthine
Step 1 of 1: xanthine phosphoribosyltransferase (EC 2.4.2.22); hypoxanthine phosphoribosyltransferase (EC 2.4.2.8). Genes: gpt (BD293_1179, A0A543KBW7)
  XMP + diphosphate = xanthine + 5-phospho-alpha-D-ribose 1-diphosphate [RHEA:10800]
  IMP + diphosphate = hypoxanthine + 5-phospho-alpha-D-ribose 1-diphosphate [RHEA:17973]
  GMP + diphosphate = guanine + 5-phospho-alpha-D-ribose 1-diphosphate [RHEA:25424]
